UDP-alpha-D-glucuronate biosynthesis in Tomitella fengzijianii

Class: Nucleotide-sugar biosynthesis. Proteins placed by automatic annotation (unreviewed entries).

Sub-pathway: UDP-alpha-D-glucuronate from UDP-alpha-D-glucose
Step 1 of 1: UDP-glucose 6-dehydrogenase (EC 1.1.1.22). Genes: FO059_04060 (A0A516X0Q5)
  UDP-alpha-D-glucose + 2 NAD(+) + H2O = UDP-alpha-D-glucuronate + 2 NADH + 3 H(+) [RHEA:23596]
